Organism: Quercus lobata
Source: MapMan bin assignment (PLAZA 5.0)

Genes assigned to this bin (1):
- LOC115960591 (GTP cyclohydrolase I)

MapMan bin: Coenzyme metabolism > tetrahydrofolate metabolism > pterin biosynthesis > GTP-cyclohydrolase (GCH1)
Identifier: 7.5.2.1
Parent bin: Coenzyme metabolism > tetrahydrofolate metabolism > pterin biosynthesis
